MapMan bin: Phytohormone action > signalling peptides > CRP (cysteine-rich-peptide) category > RALF/RALFL-peptide activity > RALF-peptide receptor (CrRLK1L)
Species: Zea mays
Database: MapMan bin assignment (PLAZA 5.0)
Identifier: 11.10.2.4.2
Parent bin: Phytohormone action > signalling peptides > CRP (cysteine-rich-peptide) category > RALF/RALFL-peptide activity

Genes assigned to this bin (15):
- LOC103645929 (probable receptor-like protein kinase At1g30570)
- LOC100383535 (uncharacterized LOC100383535)
- LOC103638155 (probable receptor-like protein kinase At2g21480)
- LOC103629406 (probable receptor-like protein kinase At2g21480)
- LOC103645888 (receptor-like protein kinase FERONIA)
- LOC103644029 (probable receptor-like protein kinase At5g61350)
- LOC100383773 (uncharacterized LOC100383773)
- LOC100384323 (uncharacterized LOC100384323)
- LOC100193715 (Putative receptor-like protein kinase family protein)
- LOC100304400 (uncharacterized LOC100304400)
- LOC103639167 (receptor-like protein kinase FERONIA)
- Zm00001eb127570
- LOC100274007 (Receptor-like protein kinase FERONIA)
- LOC103634478 (receptor-like protein kinase HERK 1)
- LOC103634700 (receptor-like protein kinase ANXUR1)
